Organism: Trochodendron aralioides
Source: MapMan bin assignment (PLAZA 5.0)

Genes assigned to this bin (8):
TAR381G1699, TAR627G0838, TAR629G1404, TAR626G0820, TAR094G0003, TAR627G0597, TAR376G0046, TAR068G0001

MapMan bin: Chromatin organisation > post-translational histone modification > PRC1 bifunctional histone ubiquitination and methylation reader complex > associated factors > methylation reader (SHL/EBS)
Identifier: 12.3.6.2.1
Parent bin: Chromatin organisation > post-translational histone modification > PRC1 bifunctional histone ubiquitination and methylation reader complex > associated factors
